A KEGG organism pathway
Organism: Thermoleophilum album (Prokaryotes > Bacteria > Actinomycetota > Thermoleophilum)
Genes are placed on KEGG's reference pathway by orthology. The organism may not use every step.

Reaction sequence 1:
(1) L-Aspartate => 4-Phospho-L-aspartate. ATP + L-Aspartate <=> ADP + 4-Phospho-L-aspartate (R00480, EC 2.7.2.4). Catalysed by aspartate kinase: JDY09_01225.
(2) 4-Phospho-L-aspartate => L-Aspartate 4-semialdehyde. L-Aspartate 4-semialdehyde + Orthophosphate + NADP+ <=> 4-Phospho-L-aspartate + NADPH + H+ (R02291, EC 1.2.1.11). Catalysed by aspartate-semialdehyde dehydrogenase: JDY09_01230.
(3) L-Aspartate 4-semialdehyde <=> L-Homoserine. L-Homoserine + NAD+ <=> L-Aspartate 4-semialdehyde + NADH + H+ (R01773, EC 1.1.1.3). Catalysed by homoserine dehydrogenase: JDY09_07525. Alternatively: L-Homoserine + NADP+ <=> L-Aspartate 4-semialdehyde + NADPH + H+ (R01775, EC 1.1.1.3). Catalysed by homoserine dehydrogenase: JDY09_07525.
(4) L-Homoserine => O-Phospho-L-homoserine. ATP + L-Homoserine <=> ADP + O-Phospho-L-homoserine (R01771, EC 2.7.1.39). Catalysed by homoserine kinase: thrB (JDY09_07515).
(5) O-Phospho-L-homoserine => L-Threonine. O-Phospho-L-homoserine + H2O <=> L-Threonine + Orthophosphate (R01466, EC 4.2.3.1). Catalysed by threonine synthase: JDY09_05370, JDY09_07520.

Reaction sequence 2:
(1) Glycine + Lipoylprotein <=> [Protein]-S8-aminomethyldihydrolipoyllysine + CO2 (R03425, EC 1.4.4.2). Catalysed by glycine cleavage system P protein (glycine dehydrogenase) subunit 1: gcvPA (JDY09_03765); glycine cleavage system P protein (glycine dehydrogenase) subunit 2: gcvPB (JDY09_03770).
(2) [Protein]-S8-aminomethyldihydrolipoyllysine + Tetrahydrofolate <=> Dihydrolipoylprotein + 5,10-Methylenetetrahydrofolate + Ammonia (R04125, EC 2.1.2.10). Catalysed by glycine cleavage system T protein (aminomethyltransferase): JDY09_03755.
(3) Dihydrolipoylprotein => Lipoylprotein. Dihydrolipoylprotein + NAD+ <=> Lipoylprotein + NADH + H+ (R03815, EC 1.8.1.4). Catalysed by dihydrolipoyl dehydrogenase: lpdA (JDY09_00415).
(4) From the substrate of step 2: Glycine + Tetrahydrofolate => Ammonia + 5,10-Methylenetetrahydrofolate. Glycine + Tetrahydrofolate + NAD+ <=> 5,10-Methylenetetrahydrofolate + Ammonia + CO2 + NADH + H+ (R01221, EC 1.4.1.27). Catalysed by glycine cleavage system P protein (glycine dehydrogenase) subunit 1: gcvPA; glycine cleavage system P protein (glycine dehydrogenase) subunit 2: gcvPB; dihydrolipoyl dehydrogenase: lpdA; glycine cleavage system T protein (aminomethyltransferase): JDY09_03755; glycine cleavage system H protein: gcvH (JDY09_03760).

Further reactions:
  Glycine <=> L-Serine. 5,10-Methylenetetrahydrofolate + Glycine + H2O <=> Tetrahydrofolate + L-Serine (R00945, EC 2.1.2.1). Catalysed by glycine hydroxymethyltransferase: JDY09_02235.
  3-Phospho-D-glycerate <=> 3-Phosphonooxypyruvate. 3-Phospho-D-glycerate + NAD+ <=> 3-Phosphonooxypyruvate + NADH + H+ (R01513, EC 1.1.1.95). Catalysed by D-3-phosphoglycerate dehydrogenase / 2-oxoglutarate reductase: JDY09_04440.
  Glycine <=> L-2-Amino-3-oxobutanoic acid. Acetyl-CoA + Glycine <=> CoA + L-2-Amino-3-oxobutanoic acid (R00371, EC 2.3.1.29). Catalysed by glycine C-acetyltransferase: bioF (JDY09_08440).
  Aminoacetone => Methylglyoxal. Aminoacetone + H2O + Oxygen <=> Methylglyoxal + Ammonia + Hydrogen peroxide (R02529, EC 1.4.3.4). Catalysed by monoamine oxidase: JDY09_02795.
  L-Serine => L-Tryptophan. L-Serine + Indoleglycerol phosphate <=> L-Tryptophan + D-Glyceraldehyde 3-phosphate + H2O (R02722, EC 4.2.1.20). Catalysed by tryptophan synthase alpha chain: JDY09_06045; tryptophan synthase beta chain: trpB (JDY09_06050).
  D-Glycerate => 2-Phospho-D-glycerate. D-Glycerate + ATP <=> 2-Phospho-D-glycerate + ADP (R08572, EC 2.7.1.165). Catalysed by glycerate 2-kinase: JDY09_09165.
  2-Phospho-D-glycerate <=> 3-Phospho-D-glycerate (R01518, EC 5.4.2.12). Catalysed by 2,3-bisphosphoglycerate-independent phosphoglycerate mutase: JDY09_02920.

This pathway is Glycine, serine and threonine metabolism - Thermoleophilum album.
KEGG pathway talu00260
Class: Metabolism > Amino acid metabolism

Serine is derived from 3-phospho-D-glycerate, an intermediate of glycolysis, and glycine is derived from serine. Threonine is an essential amino acid, which animals cannot synthesize. In bacteria and plants, threonine is derived from aspartate.

Modules complete in this genome:
  Threonine biosynthesis, aspartate => homoserine => threonine (M00018)
  Glycine cleavage system (M00621)
